L-threonine degradation via oxydo-reductase pathway in Aeromonas salmonicida subsp. pectinolytica 34mel

Class: Amino-acid degradation. Proteins placed by automatic annotation (unreviewed entries).

Sub-pathway: glycine from L-threonine
Step 1 of 2: L-threonine 3-dehydrogenase (EC 1.1.1.103). Genes: tdh (Asalp_43980, T0QPL4)
  L-threonine + NAD(+) = (2S)-2-amino-3-oxobutanoate + NADH + H(+) [RHEA:13161]
Step 2 of 2: glycine C-acetyltransferase (EC 2.3.1.29). Genes: kbl (Asalp_43970, T0QWE8)
  glycine + acetyl-CoA = (2S)-2-amino-3-oxobutanoate + CoA [RHEA:20736]
